Organism: Citrus clementina
Source: MapMan bin assignment (PLAZA 5.0)

Genes assigned to this bin (3):
- LOC18052164 (external alternative NAD(P)H-ubiquinone oxidoreductase B2, mitochondrial)
- LOC18052797 (external alternative NAD(P)H-ubiquinone oxidoreductase B4, mitochondrial)
- LOC18052795 (external alternative NAD(P)H-ubiquinone oxidoreductase B1, mitochondrial)

MapMan bin: Cellular respiration > oxidative phosphorylation > alternative NAD(P)H dehydrogenase activities > type-II NAD(P)H dehydrogenase activities > NAD(P)H dehydrogenase (NDB)
Identifier: 2.4.2.1.2
Parent bin: Cellular respiration > oxidative phosphorylation > alternative NAD(P)H dehydrogenase activities > type-II NAD(P)H dehydrogenase activities
